MapMan bin: Enzyme classification > EC_1 oxidoreductases > EC_1.2 oxidoreductase acting on aldehyde or oxo group of donor
Species: Ceratophyllum demersum
Database: MapMan bin assignment (PLAZA 5.0)
Identifier: 50.1.2
Parent bin: Enzyme classification > EC_1 oxidoreductases

Genes assigned to this bin (5):
- CDE05G1010
- CDE02G0078
- CDE07G1377
- CDE02G3901
- CDE07G0906
